One subsystem of AGORA2 Serratia fonticola GS2, a genome-scale metabolic model of Serratia fonticola GS2, version 2.01: 15 reactions and 20 genes.

1. 5aizc decarboxylase, EC 4.1.1.21
   5-amino-1-(5-phospho-D-ribosyl)imidazole-4-carboxylate + H+ -> 5-amino-1-(5-phospho-D-ribosyl)imidazole + CO2  (cytosol)
   Genes: (Serratia_fonticola_GS2__.RAST.CDS.2114 and Serratia_fonticola_GS2__.RAST.CDS.2113) or Serratia_fonticola_GS2__.RAST.CDS.2113 or Serratia_fonticola_GS2__.RAST.CDS.2114

2. Adenosine Deaminase, EC 3.5.4.4
   Adenosine + H2O + H+ -> Inosine + Ammonium  (cytosol)
   Genes: Serratia_fonticola_GS2__.RAST.CDS.3387

3. Purine-Nucleoside Phosphorylase (Inosine), EC 2.4.2.1, 2.4.2.15
   Inosine + phosphate <-> Hypoxanthine + alpha-D-Ribose 1-phosphate  (cytosol)
   Genes: (Serratia_fonticola_GS2__.RAST.CDS.2461 or Serratia_fonticola_GS2__.RAST.CDS.1416) or Serratia_fonticola_GS2__.RAST.CDS.5524

4. Purine-Nucleoside Phosphorylase (Deoxyinosine), EC 2.4.2.1, 2.4.2.4
   Deoxyinosine + phosphate <-> 2-Deoxy-D-ribose 1-phosphate + Hypoxanthine  (cytosol)
   Genes: (Serratia_fonticola_GS2__.RAST.CDS.2461 or Serratia_fonticola_GS2__.RAST.CDS.1416) or Serratia_fonticola_GS2__.RAST.CDS.5524

5. Purine-Nucleoside Phosphorylase (Deoxyadenosine), EC 2.4.2.1
   2-deoxyadenosine + phosphate <-> 2-Deoxy-D-ribose 1-phosphate + Adenine  (cytosol)
   Genes: (Serratia_fonticola_GS2__.RAST.CDS.2461 or Serratia_fonticola_GS2__.RAST.CDS.1416) or Serratia_fonticola_GS2__.RAST.CDS.5524

6. Purine-Nucleoside Phosphorylase (Deoxyguanosine), EC 2.4.2.1, 2.4.2.4
   Deoxyguanosine + phosphate <-> 2-Deoxy-D-ribose 1-phosphate + Guanine  (cytosol)
   Genes: (Serratia_fonticola_GS2__.RAST.CDS.2461 or Serratia_fonticola_GS2__.RAST.CDS.1416) or Serratia_fonticola_GS2__.RAST.CDS.5524

7. Guanine Deaminase, EC 3.5.4.3
   Guanine + H2O + H+ -> Ammonium + Xanthine  (cytosol)
   Genes: Serratia_fonticola_GS2__.RAST.CDS.2885

8. Xanthine phosphoribosyltransferase, reversible, EC 2.4.2.22, 2.4.2.8
   Diphosphate + Xanthosine 5-phosphate <-> 5-Phospho-alpha-D-ribose 1-diphosphate + Xanthine  (cytosol)
   Genes: Serratia_fonticola_GS2__.RAST.CDS.5362 or Serratia_fonticola_GS2__.RAST.CDS.1880

9. Xanthine:NAD+ Oxidoreductase, EC 1.17.1.4
   H2O + NAD+ + Xanthine -> H+ + NADH + Urate  (cytosol)
   Genes: Serratia_fonticola_GS2__.RAST.CDS.2890 and Serratia_fonticola_GS2__.RAST.CDS.2889 and Serratia_fonticola_GS2__.RAST.CDS.2891

10. Purine-Nucleoside Phosphorylase (Guanosine), EC 2.4.2.1, 2.4.2.15
   Guanosine + phosphate <-> Guanine + alpha-D-Ribose 1-phosphate  (cytosol)
   Genes: (Serratia_fonticola_GS2__.RAST.CDS.2461 or Serratia_fonticola_GS2__.RAST.CDS.1416) or Serratia_fonticola_GS2__.RAST.CDS.5524

11. adenosine hydrolase, EC 3.2.2.8
   Adenosine + H2O -> Adenine + D-ribose  (cytosol)
   Genes: Serratia_fonticola_GS2__.RAST.CDS.817 or Serratia_fonticola_GS2__.RAST.CDS.92 or Serratia_fonticola_GS2__.RAST.CDS.5738 or Serratia_fonticola_GS2__.RAST.CDS.2251

12. allantoinase, EC 3.5.2.5
   Allantoin + H2O -> allantoate + H+  (cytosol)
   Genes: Serratia_fonticola_GS2__.RAST.CDS.2096

13. 5-Nucleotidase (IMP), EC 3.1.3.5, 3.1.3.99
   H2O + IMP -> Inosine + phosphate  (cytosol)
   Genes: Serratia_fonticola_GS2__.RAST.CDS.894 or Serratia_fonticola_GS2__.RAST.CDS.2081

14. ureidoglycolate dehydrogenase, EC 1.1.1.154
   NAD+ + (-)-Ureidoglycolate -> H+ + NADH + Oxalureate  (cytosol)
   Genes: Serratia_fonticola_GS2__.RAST.CDS.2102

15. (S)-urdglyc[c]:nad[c]P+ oxidoreductase, EC 1.1.1.154
   NADP+ + (-)-Ureidoglycolate <-> H+ + NADPH + Oxalureate  (cytosol)
   Genes: Serratia_fonticola_GS2__.RAST.CDS.2102

Genes: Serratia_fonticola_GS2__.RAST.CDS.2114, Serratia_fonticola_GS2__.RAST.CDS.2113, Serratia_fonticola_GS2__.RAST.CDS.3387, Serratia_fonticola_GS2__.RAST.CDS.817, Serratia_fonticola_GS2__.RAST.CDS.92, Serratia_fonticola_GS2__.RAST.CDS.5738, Serratia_fonticola_GS2__.RAST.CDS.2251, Serratia_fonticola_GS2__.RAST.CDS.2096, Serratia_fonticola_GS2__.RAST.CDS.2885, Serratia_fonticola_GS2__.RAST.CDS.894, Serratia_fonticola_GS2__.RAST.CDS.2081, Serratia_fonticola_GS2__.RAST.CDS.2461, Serratia_fonticola_GS2__.RAST.CDS.1416, Serratia_fonticola_GS2__.RAST.CDS.5524, Serratia_fonticola_GS2__.RAST.CDS.2102, Serratia_fonticola_GS2__.RAST.CDS.5362, Serratia_fonticola_GS2__.RAST.CDS.1880, Serratia_fonticola_GS2__.RAST.CDS.2890, Serratia_fonticola_GS2__.RAST.CDS.2889, Serratia_fonticola_GS2__.RAST.CDS.2891

Subsystem: Purine catabolism